# Photosynthesis > photophosphorylation > photosystem II > photosynthetic acclimation > regulatory phosphorylation > protein kinase (STN7)

Organism: Digitaria exilis
Source: MapMan bin assignment (PLAZA 5.0)

Genes assigned to this bin (1):
- Dexi3A01G0017300

Identifier: 1.1.1.5.1.1
Parent bin: Photosynthesis > photophosphorylation > photosystem II > photosynthetic acclimation > regulatory phosphorylation
